Pentose phosphate pathway in Corynebacterium urealyticum DSM 7109

Class: Carbohydrate degradation. Proteins placed by automatic annotation (unreviewed entries).

Sub-pathway: D-glyceraldehyde 3-phosphate and beta-D-fructose 6-phosphate from D-ribose 5-phosphate and D-xylulose 5-phosphate (non-oxidative stage)
Step 2 of 3: transaldolase (EC 2.2.1.2). Genes: tal (cu0998, B1VDR0)
  D-sedoheptulose 7-phosphate + D-glyceraldehyde 3-phosphate = D-erythrose 4-phosphate + beta-D-fructose 6-phosphate [RHEA:17053]

Sub-pathway: D-ribulose 5-phosphate from D-glucose 6-phosphate (oxidative stage)
Step 1 of 3: glucose-6-phosphate dehydrogenase (NADP(+)) (EC 1.1.1.49); glucose-6-phosphate dehydrogenase [NAD(P)(+)] (EC 1.1.1.363). Genes: zwf (cu0997, B1VDQ9)
  D-glucose 6-phosphate + NADP(+) = 6-phospho-D-glucono-1,5-lactone + NADPH + H(+) [RHEA:15841]
Step 2 of 3: 6-phosphogluconolactonase (EC 3.1.1.31). Genes: pgl (cu0995, B1VDQ7)
  6-phospho-D-glucono-1,5-lactone + H2O = 6-phospho-D-gluconate + H(+) [RHEA:12556]
Step 3 of 3: phosphogluconate dehydrogenase (NADP(+)-dependent, decarboxylating) (EC 1.1.1.44). Genes: cu1065 (B1VGY4)
  6-phospho-D-gluconate + NADP(+) = D-ribulose 5-phosphate + CO2 + NADPH [RHEA:10116]
